L-arabinose degradation via L-ribulose in Chimaeribacter arupi

Class: Carbohydrate degradation. Proteins placed by automatic annotation (unreviewed entries).

Sub-pathway: D-xylulose 5-phosphate from L-arabinose (bacterial route)
Step 1 of 3: L-arabinose isomerase (EC 5.3.1.4). Genes: araA (CYR34_00275, A0A2N5ESK1)
  beta-L-arabinopyranose = L-ribulose [RHEA:14821]
Step 2 of 3: ribulokinase (EC 2.7.1.16). Genes: araB (CYR34_00270, A0A2N5ESK4)
  D-ribulose + ATP = D-ribulose 5-phosphate + ADP + H(+) [RHEA:17601]
  L-ribulose + ATP = L-ribulose 5-phosphate + ADP + H(+) [RHEA:22072]
